Organism: Segniliparus rotundus DSM 44985, genome GCF_000092825.1 (Actinomycetota); 7 of 13 orthologous groups of one pathway present.

- PanB, Ketopantoate hydroxymethyltransferase (COG0413; EC 2.1.2.11): SROT_RS02660 (WP_013137468.1, 275 aa)
- GadA, Aspartate 1-decarboxylase (COG0076; EC 4.1.1.11): SROT_RS01390 (WP_013137216.1, 449 aa)
- PanC, Pantothenate synthetase (pantoate--beta-alanine ligase, AMP-forming) (COG0414; EC 6.3.2.1): SROT_RS02150 (WP_013137371.1, 290 aa)
- CoaA, Pantothenate kinase (COG1072; EC 2.7.1.33): SROT_RS12975 (WP_041408040.1, 322 aa)
- CoaBC, Phosphopantothenoylcysteine synthetase (COG0452; EC 4.1.1.36;EC 6.3.2.5): SROT_RS11480 (WP_013139194.1, 415 aa)
- CoaD, Phosphopantetheine adenylyltransferase (COG0669; EC 2.7.7.3): SROT_RS13950 (WP_013139665.1, 160 aa)
- CoaE, Dephospho-CoA kinase (COG0237; EC 2.7.1.24): SROT_RS03340 (WP_013137601.1, 410 aa)
Not found in this genome: PanE (COG1893), PanD (COG0853), aPPS (COG1701), PanK (COG5146), PoK (COG1829), CAB4 (COG1019)

Pathway or system: Pantothenate/CoA biosynthesis.
